Tetrahydrofolate interconversion in Arenimonas caeni

Class: One-carbon metabolism. Proteins placed by automatic annotation (unreviewed entries).

Member: glycine hydroxymethyltransferase (EC 2.1.2.1). Genes: glyA (C6N40_02480, A0A2P6MC04)
  (6R)-5,10-methylene-5,6,7,8-tetrahydrofolate + glycine + H2O = (6S)-5,6,7,8-tetrahydrofolate + L-serine [RHEA:15481]
Member: methylenetetrahydrofolate reductase (NADH) (EC 1.5.1.54); methylenetetrahydrofolate reductase [NAD(P)H] (EC 1.5.1.20). Genes: metF (C6N40_05195, A0A2P6MAM0)
  (6S)-5-methyl-5,6,7,8-tetrahydrofolate + NAD(+) = (6R)-5,10-methylene-5,6,7,8-tetrahydrofolate + NADH + H(+) [RHEA:19821]
Member: methylenetetrahydrofolate dehydrogenase (NADP(+)) (EC 1.5.1.5); methenyltetrahydrofolate cyclohydrolase (EC 3.5.4.9). Genes: folD (C6N40_03605, A0A2P6MB73)
  (6R)-5,10-methylene-5,6,7,8-tetrahydrofolate + NADP(+) = (6R)-5,10-methenyltetrahydrofolate + NADPH [RHEA:22812]
  (6R)-5,10-methenyltetrahydrofolate + H2O = (6R)-10-formyltetrahydrofolate + H(+) [RHEA:23700]
